L-aspartate biosynthesis

Organism: Coccomyxa subellipsoidea C-169
Source: CsubellipsoideaCyc 1.0 (computationally predicted pathway/genome database)

Identifier: ASPARTATESYN-PWY
Synonyms: L-aspartate biosynthesis and degradation
Pathway class: L-aspartate Biosynthesis
Part of: superpathway of L-isoleucine biosynthesis I; superpathway of aspartate and asparagine biosynthesis; superpathway of L-threonine biosynthesis
Evidence: computational

Summary:
Supporting evidence for this pathway in Coccomyxa subellipsoidea C-169: This pathway is on the list of Common Viridiplantae Pathways, which includes pathways that are thought to be present in all or most Viridiplantae species including algae. 

Summary from MetaCyc:

L-aspartate is synthesized from and degraded to oxaloacetate, an intermediate of the TCA cycle I (prokaryotic), by a reversible transamination reaction with L-glutamate (for the degradation of aspartate, see L-aspartate degradation I). This pathway is common in both prokaryotes and eukaryotes, and provides a link between amino acid and carbohydrate metabolism.

oxaloacetate, which is consumed in this pathway, is replenished from the TCA cycle I (prokaryotic) and from the pyruvate carboxylase reaction in both bacteria and eukaryotes, and from phosphoenolpyruvate carboxylase in some bacteria. 

In Escherichia coli the ASPAMINOTRANS-DIMER, encoded by the EG10096 gene, is the principal transaminase that catalyzes this reaction, although TYRB-DIMER, which is encoded by EG11040, also catalyzes it. Null mutations in EG10096 do not confer aspartate auxotrophy, while null mutations in both EG10096 and EG11040 do.

In addition to being a constituent of proteins, L-aspartate is also a precursor for the biosynthesis of many other compounds including L-lysine, L-threonine, L-methionine and NAD+ (see aspartate superpathway).

Approximately 27 % of Escherichia coli nitrogen flows through L-aspartate.

Steps:
1. L-glutamate + oxaloacetate <=> L-aspartate + 2-oxoglutarate (EC 2.6.1.1; ASPAMINOTRANS-RXN)
   enzyme: aspartate transaminase, encoded by 18195, 66020, 26357, 54664; evidence: computational

Genes (4): 18195, 66020, 26357, 54664
